Isopentenyl diphosphate biosynthesis via DXP pathway in Kribbella italica

Class: Isoprenoid biosynthesis. Proteins placed by automatic annotation (unreviewed entries).

Sub-pathway: isopentenyl diphosphate from 1-deoxy-D-xylulose 5-phosphate
Step 1 of 6: 1-deoxy-D-xylulose-5-phosphate reductoisomerase (EC 1.1.1.267). Genes: dxr (HDA39_001201, A0A7W9MSS6)
  2-C-methyl-D-erythritol 4-phosphate + NADP(+) = 1-deoxy-D-xylulose 5-phosphate + NADPH + H(+) [RHEA:13717]
Step 2 of 6: 2-C-methyl-D-erythritol 4-phosphate cytidylyltransferase (EC 2.7.7.60). Genes: ispD (HDA39_007141, A0A7W9MYH5)
  2-C-methyl-D-erythritol 4-phosphate + CTP + H(+) = 4-CDP-2-C-methyl-D-erythritol + diphosphate [RHEA:13429]
Step 3 of 6: 4-(cytidine 5'-diphospho)-2-C-methyl-D-erythritol kinase (EC 2.7.1.148). Genes: ispE (HDA39_004411, A0A7W9MVW7)
  4-CDP-2-C-methyl-D-erythritol + ATP = 4-CDP-2-C-methyl-D-erythritol 2-phosphate + ADP + H(+) [RHEA:18437]
Step 4 of 6: 2-C-methyl-D-erythritol 2,4-cyclodiphosphate synthase (EC 4.6.1.12). Genes: ispF (HDA39_007142, A0A7W9MYQ3)
  4-CDP-2-C-methyl-D-erythritol 2-phosphate = 2-C-methyl-D-erythritol 2,4-cyclic diphosphate + CMP [RHEA:23864]
Step 5 of 6: (E)-4-hydroxy-3-methylbut-2-enyl-diphosphate synthase (flavodoxin) (EC 1.17.7.3). Genes: ispG (HDA39_001203, A0A7W9J2M7), ispG (HDA39_002691, A0A7W9J5F0)
  (2E)-4-hydroxy-3-methylbut-2-enyl diphosphate + oxidized [flavodoxin] + H2O + 2 H(+) = 2-C-methyl-D-erythritol 2,4-cyclic diphosphate + reduced [flavodoxin] [RHEA:43604]
Step 6 of 6: 4-hydroxy-3-methylbut-2-enyl diphosphate reductase (EC 1.17.7.4). Genes: ispH (HDA39_002692, A0A7W9J5M5), ispH (HDA39_004219, A0A7W9J8R8)
  isopentenyl diphosphate + 2 oxidized [2Fe-2S]-[ferredoxin] + H2O = (2E)-4-hydroxy-3-methylbut-2-enyl diphosphate + 2 reduced [2Fe-2S]-[ferredoxin] + 2 H(+) [RHEA:24488]
  dimethylallyl diphosphate + 2 oxidized [2Fe-2S]-[ferredoxin] + H2O = (2E)-4-hydroxy-3-methylbut-2-enyl diphosphate + 2 reduced [2Fe-2S]-[ferredoxin] + 2 H(+) [RHEA:24825]
